Lipoprotein biosynthesis (signal peptide cleavage) in Cycloclasticus zancles 78-ME

Class: Protein modification. Proteins placed by automatic annotation (unreviewed entries).

Other members. Genes: lspA (CYCME_2035, S5T9X0)
